Oxidative phosphorylation - Eubacterium eligens
KEGG pathway eel00190
Organism: Eubacterium eligens (Prokaryotes > Bacteria > Clostridia > Lachnospira)
Projected from a reference pathway through KEGG orthologs, so not all of it need apply to this organism.
Class: Metabolism > Energy metabolism

[Genes]
* EUBELI_01482: ATP synthase [K02111; EC 7.1.2.2, 7.2.2.1]
* EUBELI_01930: ATP synthase [K02111; EC 7.1.2.2, 7.2.2.1]
* EUBELI_01480: F-type H+-transporting ATPase beta chain [K02112; EC 7.1.2.2, 7.2.2.1]
* EUBELI_01928: ATP synthase [K02112; EC 7.1.2.2, 7.2.2.1]
* EUBELI_01481: Na+-transporting two-sector ATPase [K02115]
* EUBELI_01929: ATP synthase [K02115]
* EUBELI_01483: F-type H+-transporting ATPase delta chain [K02113]
* EUBELI_01931: F-type H+-transporting ATPase delta chain [K02113]
* EUBELI_01479: F-type H+-transporting ATPase epsilon chain [K02114]
* EUBELI_01927: F-type H+-transporting ATPase epsilon chain [K02114]
* EUBELI_01486: F-type H+-transporting ATPase a chain [K02108]
* EUBELI_01934: ATP synthase [K02108]
* EUBELI_01484: Hypothetical protein [K02109]
* EUBELI_01932: Hypothetical protein [K02109]
* EUBELI_01485: Hypothetical protein [K02110]
* EUBELI_01933: Hypothetical protein [K02110]
* EUBELI_00511: inorganic pyrophosphatase [K15986; EC 3.6.1.1]
* EUBELI_00482: polyphosphate kinase [K00937; EC 2.7.4.1]

[Modules complete in this genome]
* F-type ATPase, prokaryotes and chloroplasts (M00157)
